Organism: Gelidibacter gilvus. Proteins placed by automatic annotation (unreviewed entries).

Sub-pathway: phosphatidylethanolamine from CDP-diacylglycerol
Step 2 of 2: phosphatidylserine decarboxylase (EC 4.1.1.65). Genes: psd (ESZ48_16000, A0A4Q0XC89)
  a 1,2-diacyl-sn-glycero-3-phospho-L-serine + H(+) = a 1,2-diacyl-sn-glycero-3-phosphoethanolamine + CO2 [RHEA:20828]

Pathway: phosphatidylethanolamine biosynthesis (phospholipid metabolism) in Gelidibacter gilvus.
